A KEGG organism pathway
Organism: Bradyrhizobium sp. BTAi1 (Prokaryotes > Bacteria > Alphaproteobacteria > Bradyrhizobium)
Genes are placed on KEGG's reference pathway by orthology. The organism may not use every step.

Reactions:
  L-Methionine => S-Adenosyl-L-methionine. Orthophosphate + Diphosphate + S-Adenosyl-L-methionine <=> ATP + L-Methionine + H2O (R00177, EC 2.5.1.6). Catalysed by S-adenosylmethionine synthetase: metK (BBta_5699).
  cis-beta-D-Glucosyl-2-hydroxycinnamate => cis-2-Hydroxycinnamate. cis-beta-D-Glucosyl-2-hydroxycinnamate + H2O <=> cis-2-Hydroxycinnamate + D-Glucose (R04998, EC 3.2.1.21). Catalysed by beta-glucosidase: BBta_6477, BBta_4086.
  3-Dehydroshikimate => 3,5-Dehydroshikimate. 3-Dehydroshikimate + NADP+ <=> 3,5-Dehydroshikimate + NADPH + H+ (R12885, EC 1.1.1.25). Catalysed by shikimate dehydrogenase: aroE (BBta_1809).

Name of this pathway: Biosynthesis of various plant secondary metabolites - Bradyrhizobium sp. BTAi1
KEGG pathway bbt00999
Class: Metabolism > Biosynthesis of other secondary metabolites
